Heme O biosynthesis in Siansivirga zeaxanthinifaciens CC-SAMT-1

Class: Porphyrin-containing compound metabolism. Proteins placed by automatic annotation (unreviewed entries).

Sub-pathway: heme O from protoheme
Step 1 of 1: heme o synthase (EC 2.5.1.141). Genes: ctaB (AW14_05475, A0A0C5WA46)
  heme b + (2E,6E)-farnesyl diphosphate + H2O = Fe(II)-heme o + diphosphate [RHEA:28070]
